Phosphatidylethanolamine biosynthesis in Acinetobacter larvae

Class: Phospholipid metabolism. Proteins placed by automatic annotation (unreviewed entries).

Sub-pathway: phosphatidylethanolamine from CDP-diacylglycerol
Step 2 of 2: phosphatidylserine decarboxylase (EC 4.1.1.65). Genes: psd (BFG52_16420, A0A1B2M3J8)
  a 1,2-diacyl-sn-glycero-3-phospho-L-serine + H(+) = a 1,2-diacyl-sn-glycero-3-phosphoethanolamine + CO2 [RHEA:20828]
